MapMan bin: Cytoskeleton organisation > microtubular network > Kinesin microtubule-based motor protein activities > motor protein (Kinesin-4)
Species: Triticum dicoccoides
Database: MapMan bin assignment (PLAZA 5.0)
Identifier: 20.1.3.3
Parent bin: Cytoskeleton organisation > microtubular network > Kinesin microtubule-based motor protein activities

Genes assigned to this bin (2):
- LOC119308608 (kinesin-like protein KIN-4A)
- LOC119301084 (kinesin-like protein KIN-4A)
